Pathway: Inflammatory bowel disease - Marmota marmota marmota (Alpine marmot)
KEGG pathway mmma05321
Organism: Marmota marmota marmota (Alpine marmot) (Eukaryotes > Animals > Mammals > Rodents)
Derived from the reference map by orthology, which does not show that the pathway is active here.
Class: Human Diseases > Immune disease

Inflammatory bowel disease (IBD), which includes Crohn disease (CD) and ulcerative colitis (UC), is characterized by chronic inflammation of the gastrointestinal tract due to environmental and genetic factors, infectious microbes, and the dysregulated immune system. Although many environmental factors (for example, geographic locations, smoking, etc.) affect the development of IBD, the most crucial might be the luminal (external) environment of the epithelial cells. There are pathogens that are found in increasing frequency in IBD. The microbial components such as flagellin, peptidoglycan, and lipopolysaccharide are recognized by receptors such as toll-like receptors (TLRs) and nucleotide-binding oligomerization domain (NOD) proteins, and also by antigen-presenting cells (APCs) in genetically susceptible host. The TLR recognition triggers the activation of NF-kappaB, leading to an inflammatory response. APC-expressed gene NOD2 has been associated with Crohn disease. In case of mutations of NOD2, negative regulation of IL-12 production is reduced with the stimulation of muramyl dipeptide (MDP), leading to CD. In addition, the APC mediates the differentiation of naive T cells into effector T cells (Th1, Th17, Th2) and natural killer T (NKT) cells. Th1 and Th17 cells produce high levels of IFN-gamma and IL-17, -22, respectively, both of which promote CD. In contrast, Th2 cells produce IL-4, -5, -10, which together with IL-13 from NKT induce UC.

## Interactions and regulation (reference wiring, genes placed by orthology)
Tlr5 activates Nfkb1/Rela.
Nfkb1/Rela induces expression of Tnf.
107141269 [TLR2] activates Nfkb1/Rela.
Tlr4 activates Nfkb1/Rela.
Ifng activates Ifngr1/Ifngr2.
Ifngr1/Ifngr2 activates Stat1.
Stat1 induces expression of Tbx21.
Tbx21 inhibits and induces expression of Il4 and Il5.
Tbx21 induces expression of Il12rb2.
Il12rb2 activates Stat4.
Il12rb2 indirectly induces expression of Il18r1/Il18rap.
Stat4 induces expression of Il2.
Il18r1/Il18rap indirectly activates Jun and Nfkb1/Rela.
Jun induces expression of Ifng.
Nfkb1/Rela induces expression of Ifng.
Il18 activates Il18r1/Il18rap.
Nfkb1/Rela induces expression of Il12a/Il12b.
Il12a/Il12b activates Il12rb2 and Il12rb1.
Il12rb1 activates Stat4.
Il12rb1 indirectly induces expression of Il18r1/Il18rap.
Tgfb1/Tgfb2/Tgfb3 indirectly activates Smad2/Smad3.
Il6 indirectly activates Stat3.
Stat3 induces expression of Il21.
Il21 activates Il21r.
Il21r activates Stat3.
Stat3 indirectly activates Il23r.
Il23r activates Stat3.
Stat3 induces expression of Rorc and Rora.
Rora induces expression of Il17a/Il17f and Il22.
Rorc induces expression of Il17a/Il17f and Il22.
Foxp3 inhibits Rorc.
Il23a activates Il23r and Il12rb1.
Il12rb1 activates Stat3.
Il4 activates Il4r and Il2rg.
Il2rg activates Stat6.
Stat6 induces expression of Gata3 and Il10.
Gata3 indirectly induces expression of Il4.
Gata3 induces expression of Il5 and Il13.
Gata3 indirectly inhibits Ifng.
Il4r activates Stat6.
Nfatc1 induces expression of Il4.
Tgfb1/Tgfb2/Tgfb3 indirectly activates Foxp3.

## Genes
Nfkb1 (107141352): nuclear factor NF-kappa-B p105 subunit isoform X1 [K02580]
Tnf (107143715): tumor necrosis factor [K03156]
Il1a (107154163): interleukin-1 alpha [K04383]
Nfatc1 (107153998): nuclear factor of activated T-cells, cytoplasmic 1 isoform X5 [K04446]
Jun (107141712): transcription factor Jun [K04448]
Smad2 (107139517): mothers against decapentaplegic homolog 2 isoform X1 [K04500]
Il1b (107154164): interleukin-1 beta [K04519]
Ifng (107140076): interferon gamma [K04687]
Stat3 (107150570): signal transducer and activator of transcription 3 isoform X1 [K04692]
Rela (107156942): transcription factor p65 [K04735]
Il12rb1 (107145059): interleukin-12 receptor subunit beta-1 [K05063]
Il12rb2 (107141672): interleukin-12 receptor subunit beta-2 isoform X2 [K05064]
Il23r (107141420): interleukin-23 receptor isoform X1 [K05065]
Il2rg (107155679): cytokine receptor common subunit gamma [K05070]
Il4r (107146879): LOW QUALITY PROTEIN: interleukin-4 receptor subunit alpha [K05071]
Il21r (107146557): interleukin 21 receptor [K05075]
Ifngr1 (107155664): interferon gamma receptor 1 isoform X1 [K05132]
Ifngr2 (107136144): interferon gamma receptor 2 [K05133]
Il18r1 (107158530): interleukin 18 receptor 1 [K05173]
Il18rap (107158544): interleukin 18 receptor accessory protein [K05174]
Il6 (107146026): interleukin-6 [K05405]
Il12a (107143551): interleukin-12 subunit alpha [K05406]
Il12b (107148164): interleukin-12 subunit beta [K05425]
Il23a (107139832): interleukin-23 subunit alpha [K05426]
Il5 (107148178): interleukin-5 [K05428]
Il2 (107136571): interleukin-2 [K05429]
Il4 (107148001): interleukin-4 [K05430]
Il21 (107136742): interleukin 21 [K05434]
Il13 (107148000): interleukin-13 [K05435]
Il10 (107140606): interleukin-10 [K05443]
Il22 (107139818): interleukin 22 [K05445]
Il18 (107145853): interleukin 18 [K05482]
Il17a (107144093): interleukin-17A [K05489]
Il17f (107143667): interleukin 17F [K05494]
107143602: HLA class II histocompatibility antigen, DQ alpha 2 chain-like [K06752]
107143604: HLA class II histocompatibility antigen, DP beta 1 chain [K06752]
107143767: mamu class II histocompatibility antigen, DR alpha chain [K06752]
107143768: HLA class II histocompatibility antigen, DRB1 beta chain-like isoform X1 [K06752]
107143770: HLA class II histocompatibility antigen, DRB1 beta chain-like isoform X1 [K06752]
107143774: HLA class II histocompatibility antigen, DO beta chain-like isoform X1 [K06752]
107143780: HLA class II histocompatibility antigen, DM beta chain [K06752]
107143781: HLA class II histocompatibility antigen, DM alpha chain [K06752]
107143799: HLA class II histocompatibility antigen, DP alpha 1 chain isoform X1 [K06752]
107143800: HLA class II histocompatibility antigen, DO alpha chain isoform X1 [K06752]
107144062: HLA class II histocompatibility antigen, DQ beta 1 chain-like [K06752]
Rora (107138053): RAR-related orphan receptor alpha [K08532]
Rorc (107156792): RAR-related orphan receptor gamma [K08534]
107141269: toll-like receptor 2 [K10159]
Tlr4 (107152144): toll-like receptor 4 isoform X1 [K10160]
Foxp3 (107159848): forkhead box P3 [K10163]
Nod2 (107144876): nucleotide-binding oligomerization domain-containing protein 2 [K10165]
Tbx21 (107160038): T-box protein 21 [K10166]
Tlr5 (107140519): toll-like receptor 5 [K10168]
Stat1 (107138551): signal transducer and activator of transcription 1-alpha/beta isoform X1 [K11220]
Stat4 (107138552): signal transducer and activator of transcription 4 [K11222]
Stat6 (107140146): signal transducer and activator of transcription 6 isoform X1 [K11225]
Tgfb1 (107151630): transforming growth factor beta-1 proprotein [K13375]
Tgfb2 (107140543): transforming growth factor beta-2 proprotein isoform X2 [K13376]
Tgfb3 (107149439): transforming growth factor beta-3 proprotein [K13377]
Gata3 (107150287): GATA-binding protein 3 [K17895]
Smad3 (107137992): mothers against decapentaplegic homolog 3 isoform X2 [K23605]
